MapMan bin: Vesicle trafficking > Golgi-ER retrograde trafficking
Species: Eragrostis curvula
Database: MapMan bin assignment (PLAZA 5.0)
Identifier: 22.2
Parent bin: Vesicle trafficking
Child terms with annotated genes: Vesicle trafficking > Golgi-ER retrograde trafficking > Coat protein I (COPI) coatomer machinery (25); Vesicle trafficking > Golgi-ER retrograde trafficking > protein cargo receptor activities (16); Vesicle trafficking > Golgi-ER retrograde trafficking > vesicle tethering (15)

Vesicle trafficking > Golgi-ER retrograde trafficking > Coat protein I (COPI) coatomer machinery (25):
EJB05_04912, EJB05_07430, EJB05_08120, EJB05_18663, EJB05_18689, EJB05_23866, EJB05_24774, EJB05_29136, EJB05_29141, EJB05_32425, EJB05_33991, EJB05_34002, EJB05_35885, EJB05_39327, EJB05_39881, EJB05_41430, EJB05_44533, EJB05_46336, EJB05_49658, EJB05_51263, EJB05_52131, EJB05_52198, EJB05_56113, EJB05_57130, EJB05_57224

Vesicle trafficking > Golgi-ER retrograde trafficking > protein cargo receptor activities (16):
EJB05_37316, EJB05_36106, EJB05_32009, EJB05_56482, EJB05_31996, EJB05_23814, EJB05_28008, EJB05_06390, EJB05_37676, EJB05_49884, EJB05_36709, EJB05_06846, EJB05_41029, EJB05_27993, EJB05_37309, EJB05_12202

Vesicle trafficking > Golgi-ER retrograde trafficking > vesicle tethering (15):
EJB05_01307, EJB05_02930, EJB05_02959, EJB05_03600, EJB05_07477, EJB05_16761, EJB05_20042, EJB05_21766, EJB05_27161, EJB05_29233, EJB05_35299, EJB05_41889, EJB05_48844, EJB05_50213, EJB05_57793
